Thiamine diphosphate biosynthesis in Maribacter stanieri

Class: Cofactor biosynthesis. Proteins placed by automatic annotation (unreviewed entries).

Sub-pathway: 4-methyl-5-(2-phosphoethyl)-thiazole from 5-(2-hydroxyethyl)-4-methylthiazole
Step 1 of 1: hydroxyethylthiazole kinase (EC 2.7.1.50). Genes: thiM (SAMN04488010_3421, A0A1I6K2T7)
  5-(2-hydroxyethyl)-4-methylthiazole + ATP = 4-methyl-5-(2-phosphooxyethyl)-thiazole + ADP + H(+) [RHEA:24212]

Sub-pathway: thiamine phosphate from 4-amino-2-methyl-5-diphosphomethylpyrimidine and 4-methyl-5-(2-phosphoethyl)-thiazole
Step 1 of 1: thiamine phosphate synthase (EC 2.5.1.3). Genes: thiE (SAMN04488010_3420, A0A1I6K3X8)
  4-methyl-5-(2-phosphooxyethyl)-thiazole + 4-amino-2-methyl-5-(diphosphooxymethyl)pyrimidine + H(+) = thiamine phosphate + diphosphate [RHEA:22328]
  2-(2-carboxy-4-methylthiazol-5-yl)ethyl phosphate + 4-amino-2-methyl-5-(diphosphooxymethyl)pyrimidine + 2 H(+) = thiamine phosphate + CO2 + diphosphate [RHEA:47848]
  2-[(2R,5Z)-2-carboxy-4-methylthiazol-5(2H)-ylidene]ethyl phosphate + 4-amino-2-methyl-5-(diphosphooxymethyl)pyrimidine + 2 H(+) = thiamine phosphate + CO2 + diphosphate [RHEA:47844]

Sub-pathway: thiamine diphosphate from thiamine phosphate
Step 1 of 1: thiamine-phosphate kinase (EC 2.7.4.16). Genes: thiL (SAMN04488010_0878, A0A1I6HX88)
  thiamine phosphate + ATP = thiamine diphosphate + ADP [RHEA:15913]

Not placed at a step:
Member: aminopyrimidine aminohydrolase (EC 3.5.99.2). Genes: SAMN04488010_3419 (A0A1I6K2W3)
  4-amino-5-aminomethyl-2-methylpyrimidine + H2O = 4-amino-5-hydroxymethyl-2-methylpyrimidine + NH4(+) [RHEA:31799]
  thiamine + H2O = 5-(2-hydroxyethyl)-4-methylthiazole + 4-amino-5-hydroxymethyl-2-methylpyrimidine + H(+) [RHEA:17509]
